One subsystem of AGORA2 Lachnospiraceae nov ERR1022381, a genome-scale metabolic model of Lachnospiraceae nov ERR1022381, version 2.01: 16 reactions and 21 genes.
Reactions are grouped by the subsystem they have in other AGORA2 strains.

reaction | equation | compartment | EC | gene rule | PMID
5-deoxyadenosine nuclosidase | 5-Deoxyadenosine + H2O -> 5-deoxyribose + Adenine | cytoplasm | - | - | -
acetylornithine transaminase | N(2)-acetyl-L-ornithine + 2-Oxoglutarate <-> 2-acetamido-5-oxopentanoate + L-glutamate | cytoplasm | 2.6.1.11 | ERR1022381.contigs.RAST.CDS.5418 | -
glutamate 5-kinase | ATP + L-glutamate -> ADP + L-Glutamate 5-phosphate | cytoplasm | 2.7.2.11 | ERR1022381.contigs.RAST.CDS.4653 | -
Glutamate-5-semialdehyde dehydrogenase, reversible | L-Glutamate 5-phosphate + H+ + NADPH <-> L-Glutamate 5-semialdehyde + NADP+ + phosphate | cytoplasm | 1.2.1.41 | ERR1022381.contigs.RAST.CDS.4655 | -
ornithine transacetylase | N(2)-acetyl-L-ornithine + L-glutamate <-> N-acetyl-L-glutamate(2-) + Ornithine | cytoplasm | 2.3.1.35 | ERR1022381.contigs.RAST.CDS.5416 | -
acetylglutamate kinase | N-acetyl-L-glutamate(2-) + ATP -> N-acetyl-L-gamma-glutamyl phosphate(3-) + ADP | cytoplasm | 2.7.2.8 | ERR1022381.contigs.RAST.CDS.5417 | -
arginine decarboxylase | L-arginine + H+ -> agmatinium(2+) + CO2 | cytoplasm | 4.1.1.19 | ERR1022381.contigs.RAST.CDS.3981 | -
Agmantine deiminase | agmatinium(2+) + H2O -> N-Carbamoylputrescine + Ammonium | cytoplasm | 3.5.3.12 | ERR1022381.contigs.RAST.CDS.3333 | -
Carbamate kinase | ATP + CO2 + Ammonium -> ADP + Carbamoyl phosphate + 2 H+ | cytoplasm | - | ERR1022381.contigs.RAST.CDS.2928 or ERR1022381.contigs.RAST.CDS.3332 or ERR1022381.contigs.RAST.CDS.2977 | -
L-Erythro-4-Hydroxyglutamate:2-Oxoglutarate Aminotransferase | 2-Oxoglutarate + erythro-4-hydroxy-L-glutamate(1-) -> 4-hydroxy-2-oxoglutarate(2-) + L-glutamate | cytoplasm | 2.6.1.1 | ERR1022381.contigs.RAST.CDS.3400 or ERR1022381.contigs.RAST.CDS.4709 or ERR1022381.contigs.RAST.CDS.1652 or ERR1022381.contigs.RAST.CDS.646 or ERR1022381.contigs.RAST.CDS.1094 | -
2-dehydro-3-deoxy-phosphogluconate aldolase | 4-hydroxy-2-oxoglutarate(2-) <-> glyoxylate + Pyruvate | cytoplasm | 4.1.2.14 | ERR1022381.contigs.RAST.CDS.4520 and ERR1022381.contigs.RAST.CDS.4520 | -
methylthioadenosine nucleosidase | 5-Methylthioadenosine + H2O -> 5-Methylthio-D-ribose + Adenine | cytoplasm | 3.2.2.16 | (ERR1022381.contigs.RAST.CDS.5690 or ERR1022381.contigs.RAST.CDS.3597) and (ERR1022381.contigs.RAST.CDS.3597 or ERR1022381.contigs.RAST.CDS.5690) | -
5-methylthioribose kinase | 5-Methylthio-D-ribose + ATP -> 5-Methylthio-5-deoxy-D-ribose 1-phosphate + ADP + H+ | cytoplasm | 2.7.1.100 | ERR1022381.contigs.RAST.CDS.3506 | -
5-Methylthioribose-1-Phosphate Isomerase | 5-Methylthio-5-deoxy-D-ribose 1-phosphate <-> 5-Methylthio-5-deoxy-D-ribulose 1-phosphate | cytoplasm | 5.3.1.23 | ERR1022381.contigs.RAST.CDS.3507 | -
L-ProlineNADP+ 5-oxidoreductase | NADP+ + L-proline <-> 1-Pyrroline-5-carboxylate + 2 H+ + NADPH | cytoplasm | 1.5.1.2 | ERR1022381.contigs.RAST.CDS.4092 | -
L-ProlineNAD+ 5-Oxidoreductase | NAD+ + L-proline -> 1-Pyrroline-5-carboxylate + 2 H+ + NADH | cytoplasm | 1.5.1.2, 1.5.99.8 | ERR1022381.contigs.RAST.CDS.4092 | -

Genes: ERR1022381.contigs.RAST.CDS.5417, ERR1022381.contigs.RAST.CDS.5418, ERR1022381.contigs.RAST.CDS.3333, ERR1022381.contigs.RAST.CDS.3981, ERR1022381.contigs.RAST.CDS.2928, ERR1022381.contigs.RAST.CDS.3332, ERR1022381.contigs.RAST.CDS.2977, ERR1022381.contigs.RAST.CDS.4520, ERR1022381.contigs.RAST.CDS.3400, ERR1022381.contigs.RAST.CDS.4709, ERR1022381.contigs.RAST.CDS.1652, ERR1022381.contigs.RAST.CDS.646, ERR1022381.contigs.RAST.CDS.1094, ERR1022381.contigs.RAST.CDS.4655, ERR1022381.contigs.RAST.CDS.4653, ERR1022381.contigs.RAST.CDS.5690, ERR1022381.contigs.RAST.CDS.3597, ERR1022381.contigs.RAST.CDS.3507, ERR1022381.contigs.RAST.CDS.3506, ERR1022381.contigs.RAST.CDS.5416, ERR1022381.contigs.RAST.CDS.4092

Subsystem: Arginine and proline metabolism